# Xylene degradation - Limosilactobacillus reuteri SD2112
KEGG pathway lru00622
Organism: Limosilactobacillus reuteri SD2112 (Prokaryotes > Bacteria > Bacilli > Limosilactobacillus)
Derived from the reference map by orthology, which does not show that the pathway is active here.
Class: Metabolism > Xenobiotics biodegradation and metabolism

[Reactions]
- 2-Hydroxy-2,4-pentadienoate => 4-Hydroxy-2-oxopentanoate. 2-Hydroxy-2,4-pentadienoate + H2O <=> 4-Hydroxy-2-oxopentanoate (R02601, EC 4.2.1.80). Catalysed by 2-keto-4-pentenoate hydratase: HMPREF0538_21115.
- 2-Hydroxy-5-methyl-cis,cis-muconate <=> 2-Oxo-5-methyl-cis-muconate (R05389, EC 5.3.2.6). Catalysed by 4-oxalocrotonate tautomerase: dmpI (HMPREF0538_20121).
